Vitamin B2 metabolism in Lactobacillus vaginalis ERR2221166
Subsystem of AGORA2 Lactobacillus vaginalis ERR2221166, a genome-scale metabolic model of Lactobacillus vaginalis ERR2221166, version 2.01. It holds 4 reactions and 5 genes.
Reactions are grouped by the subsystem they have in other AGORA2 strains.

- 4 Fe2+ + 4 H+ + O2 => 4 Fe3+ + 2 H2O in the cytoplasm. Ferroxidase (EC 1.16.3.1), encoded by ERR2221166.contigs.RAST.CDS.1216.
- ATP + GTP => AMP + Guanosine 3-diphosphate 5-triphosphate + H+ in the cytoplasm. GTP diphosphokinase (EC 2.7.6.5), encoded by ERR2221166.contigs.RAST.CDS.1683 or ERR2221166.contigs.RAST.CDS.458 or ERR2221166.contigs.RAST.CDS.648.
- ATP + Riboflavin => ADP + FMN + H+ in the cytoplasm. Riboflavin Kinase (EC 2.7.1.26), encoded by ERR2221166.contigs.RAST.CDS.1646 and ERR2221166.contigs.RAST.CDS.1646.
- ATP + FMN + H+ => FAD + Diphosphate in the cytoplasm. FMN Adenylyltransferase (EC 2.7.7.2), encoded by ERR2221166.contigs.RAST.CDS.1646 and ERR2221166.contigs.RAST.CDS.1646.